Nicotinate and nicotinamide metabolism in Brucella haematophila
Subsystem of 419474.10 (emmamglass/ProbioticsAndWomensHealth), a genome-scale metabolic model of Brucella haematophila. It holds 21 reactions and 29 genes.
The model file names no subsystems; reactions are grouped by the subsystem or pathway that their identifiers have in BiGG, VMH, KEGG or MetaCyc, so a group may be only a fragment of its pathway.
Gene identifiers with a prefix, such as oan:Oant_2150, appear to be sequence matches in KEGG and can belong to other species.

reaction | equation | compartment | EC | gene rule | PMID
NAD diphosphatase | H2O + NAD => Nicotinamide ribonucleotide + AMP + 2 H+ | cytosol | 3.6.1.22, 3.6.1.9 | oan:Oant_2150 or hco:LOKO_01610 or oah:DR92_232 | -
Nicotinamide ribonucleotide phosphohydrolase | H2O + Nicotinamide ribonucleotide <=> N-Ribosylnicotinamide + Phosphate | cytosol | 3.1.3.5 | oan:Oant_2341 | -
N-ribosylnicotinamide ribohydrolase | H2O + N-Ribosylnicotinamide => Nicotinamide + beta-D-Ribofuranose + H+ | cytosol | 3.2.2.-, 3.2.2.1 | och:CES85_5278 or bju:BJ6T_50180 | -
Nicotinamidase | H2O + Nicotinamide <=> NH3 + Niacin | cytosol | 3.5.1.19, 3.5.1.4 | oan:Oant_1709 | -
nicotinate:cytochrome 6-oxidoreductase (hydroxylating) | Niacin + 2 Ferricytochrome + H2O <=> 2 Ferrocytochrome + 6-Hydroxynicotinate + 2 H+ | cytosol | 1.17.2.1 | bstg:WT74_20850 | -
Nicotinate Phosphoribosyltransferase | PPi + Nicotinate ribonucleotide <=> PRPP + Niacin | cytosol | 2.4.2.11 | oan:Oant_0125 or aaxa:NCTC10138_01451 | -
Atp:Nicotinamide-Nucleotide Adenylyltransferase, Nucleus | ATP + Nicotinamide ribonucleotide <=> NAD + PPi | cytosol | 2.7.7.1, 2.7.7.18 | oan:Oant_1057 or gdj:Gdia_1083 | -
Nicotinamide-D-ribonucleotide amidohydrolase | H2O + Nicotinamide ribonucleotide <=> NH3 + Nicotinate ribonucleotide | cytosol | 3.5.1.42 | abri:DFR85_08695 or oan:Oant_2068 | -
Deamino-NAD+ nucleotidohydrolase | Deamido-NAD + H2O <=> Nicotinate ribonucleotide + AMP + 2 H+ | cytosol | 3.6.1.22, 3.6.1.9 | oan:Oant_2150 or hco:LOKO_01610 or oah:DR92_232 | -
Nicotinate D-ribonucleotide phosphohydrolase | H2O + Nicotinate ribonucleotide => Nicotinate D-ribonucleoside + Phosphate | cytosol | 3.1.3.5 | oan:Oant_2341 | -
Atp:Nicotinamide-Nucleotide Adenylyltransferase, Nucleus | ATP + Nicotinate ribonucleotide => PPi + Deamido-NAD | cytosol | 2.7.7.1, 2.7.7.18 | oan:Oant_1057 or gdj:Gdia_1083 | -
Nad(+) Synthetase | ATP + NH3 + Deamido-NAD => NAD + PPi + AMP + 2 H+ | cytosol | 6.3.1.5, 6.3.5.1 | oan:Oant_2097 | -
Nad(P)(+) Transhydrogenase (B-Specific) | NAD + NADPH <=> NADH + NADP | cytosol | 1.6.1.1, 1.6.1.2, 1.6.1.3 | oan:Oant_1386 or oan:Oant_1385 or brj:BKD03_01700 | -
Rxnbwi-19.X | ATP + NAD <=> NADP + ADP + H+ | cytosol | 2.7.1.23 | actn:L083_6440 or oan:Oant_2250 | -
L-Aspartate Oxidase | O2 + L-Aspartate => H2O2 + Iminoaspartate | cytosol | 1.4.3.16 | nad:NCTC11293_06026 or oah:DR92_2510 | -
Quinolinate Synthase | Iminoaspartate + Glycerone-phosphate => Quinolinate + 2 H2O + Phosphate + H+ | cytosol | 2.5.1.72 | oah:DR92_2511 or saga:M5M_19155 | -
L-aspartate:NADP+ oxidoreductase (deaminating) | NADP + L-Aspartate <=> NADPH + H+ + Iminoaspartate | cytosol | 1.4.1.21 | star:G3545_23200 | -
L-aspartate:NAD+ oxidoreductase (deaminating) | NAD + L-Aspartate <=> NADH + H+ + Iminoaspartate | cytosol | 1.4.1.21 | star:G3545_23200 | -
2,5-Dihydroxypyridine:Oxygen 5,6-Oxidoreductase | 2,5-Dihydroxypyridine + O2 => H+ + N-Formyl maleamic acid | cytosol | 1.13.11.9 | och:CES85_3503 | -
N-Formylmaleamic Acid Amidohydrolase | N-Formyl maleamic acid + H2O <=> Maleamate + Formate + H+ | cytosol | 3.5.1.106 | ccx:COCOR_01043 or vin:AKJ08_3104 | -
2,3-Dimethylmalate pyruvate-lyase | 2,3-Dimethylmalate <=> Pyruvate + Propionate | cytosol | 4.1.3.32 | paut:Pdca_36590 | -

Genes: oan:Oant_2150, hco:LOKO_01610, oah:DR92_232, oan:Oant_2341, bstg:WT74_20850, oah:DR92_2511, saga:M5M_19155, ccx:COCOR_01043, vin:AKJ08_3104, oan:Oant_1057, gdj:Gdia_1083, oan:Oant_1386, oan:Oant_1385, brj:BKD03_01700, oan:Oant_0125, aaxa:NCTC10138_01451, abri:DFR85_08695, oan:Oant_2068, actn:L083_6440, oan:Oant_2250, nad:NCTC11293_06026, oah:DR92_2510, star:G3545_23200, och:CES85_3503, paut:Pdca_36590, och:CES85_5278, bju:BJ6T_50180, oan:Oant_2097, oan:Oant_1709